Organism: Anacardium occidentale
Source: CashewCyc enzyme list, placed on PMN pathways by enzyme name (computationally predicted pathway/genome database)

Reactions in order:
1. an sn-glycerol 3-phosphate + H2O => an alcohol + sn-glycerol 3-phosphate + H+ (EC 3.1.4.46)
   enzyme: glycerophosphoryl diester phosphodiesterase, encoded by Anaoc.0010s1486, Anaoc.0014s0767, Anaoc.0009s1442, Anaoc.0009s1443, Anaoc.0622s0014, Anaoc.0003s0188, Anaoc.0006s0521, Anaoc.0001s2574, Anaoc.0018s0731, Anaoc.0004s0725, Anaoc.0018s0728, Anaoc.0661s0001, Anaoc.0661s0009, Anaoc.0599s0026, Anaoc.0703s0011, Anaoc.0027s0029, Anaoc.0015s0626, Anaoc.0015s0761
2. an electron-transfer quinone + sn-glycerol 3-phosphate [in] => an electron-transfer quinol + glycerone phosphate [in] (EC 1.1.5.3; location: inner membrane (sensu Gram-negative Bacteria))
   no enzyme is linked to this step in the database

Genes (18): Anaoc.0010s1486, Anaoc.0014s0767, Anaoc.0009s1442, Anaoc.0009s1443, Anaoc.0622s0014, Anaoc.0003s0188, Anaoc.0006s0521, Anaoc.0001s2574, Anaoc.0018s0731, Anaoc.0004s0725, Anaoc.0018s0728, Anaoc.0661s0001, Anaoc.0661s0009, Anaoc.0599s0026, Anaoc.0703s0011, Anaoc.0027s0029, Anaoc.0015s0626, Anaoc.0015s0761

Pathway name: glycerophosphodiester degradation

Identifier: PWY-6952
Pathway class: Glycerol Degradation
Linked pathways: glycerone phosphate -> glycolysis I (from glucose 6-phosphate)
Evidence in the reference record: experimental

Summary (from the reference record of this pathway):
Escherichia coli K12 possesses two systems the salvage of glycerophosphoryl diesters, the Glp system and the Ugp system.

In the Glp system, the glpQ gene encodes a periplasmic glycerophosphoryl diester phosphodiesterase (periplasmic GDP) which hydrolyzes deacylated phospholipids to an alcohol and sn-glycerol 3-phosphate. The latter is then transported into the cell by the GlpT transporter. Periplasmic GDP is specific for the glycerophospho- moiety of the substrate, while the alcohol can be any one of several alcohols. This provides the cell with the capability of channeling a wide variety of glycerophosphodiesters into the glpQT-encoded dissimilatory system.

In the Ugp system the diesters are hydrolyzed during transport at the cytoplasmic side of the inner membrane to sn-glycerol 3-phosphate and an alcohol by a cytoplasmic GDP, an enzyme encoded by the ugpQ gene. The Ugp system is induced when the cells are starved for inorganic phospate, which is generates phosphate by the system [PMID 1851953].

In Escherichia coli sn-glycerol 3-phosphate can be further metabolized to glycerone phosphate by either of two membrane-bound enzymes, depending on the growth conditions. The presumed role of this process is the salvage of glycerol and glycerol phosphates generated by the breakdown of phospholipids and triacylglycerol. Under aerobic conditions, a homodimeric aerobic glycerol-3-P dehydrogenase (encoded by the glpD gene) is produced, which can accept either oxygen or nitrate as the electron acceptor [PMID 340460]. Under anaerobic conditions, a different glycerol-3-P dehydrogenase is preferentially expressed. This tri-heteromeric protein complex, which is encoded by the glpACB operon, channels the electrons from sn-glycerol 3-phosphate to either fumarate or nitrate [PMID 3286606].
